# Chromatin organisation > nucleosome remodeling > SWI/SNF chromatin remodeling complexes > BAF-type modules > component BRD

Organism: Cucumis sativus
Source: MapMan bin assignment (MapMan store resource 536)

Genes assigned to this bin (3):
- csav3_7g021900
- csav3_7g001860
- csav3_4g037340

Identifier: 12.4.1.2.2
Parent bin: Chromatin organisation > nucleosome remodeling > SWI/SNF chromatin remodeling complexes > BAF-type modules
